Heme O biosynthesis in Croceibacter atlanticus HTCC2559

Class: Porphyrin-containing compound metabolism. Proteins placed by automatic annotation (unreviewed entries).

Sub-pathway: heme O from protoheme
Step 1 of 1: heme o synthase (EC 2.5.1.141). Genes: ctaB (CA2559_01175, A3U507)
  heme b + (2E,6E)-farnesyl diphosphate + H2O = Fe(II)-heme o + diphosphate [RHEA:28070]
